# Quorum sensing - Thermoanaerobacter pseudethanolicus
KEGG pathway tpd02024
Organism: Thermoanaerobacter pseudethanolicus (Prokaryotes > Bacteria > Clostridia > Thermoanaerobacter)
The steps and any description are KEGG's general ones. This genome's genes are matched to them by orthology.
Class: Cellular Processes > Cellular community - prokaryotes

[Interactions and regulation (reference wiring, genes placed by orthology)]
  Teth39_2116 [spo0F] activates Teth39_1109 [spo0A] by phosphorylation.

[Genes]
  Teth39_1177: RNA chaperone Hfq [K03666]
  Teth39_0888: anthranilate synthase component I [K01657; EC 4.1.3.27]
  Teth39_0889: glutamine amidotransferase of anthranilate synthase [K01658; EC 4.1.3.27]
  Teth39_0579: AMP-dependent synthetase and ligase [K01897; EC 6.2.1.3]
  Teth39_0957: transcriptional regulator, Crp/Fnr family [K10914]
  Teth39_2267: transcriptional regulator, Crp/Fnr family [K10914]
  Teth39_0021: riboflavin biosynthesis protein RibD [K11752; EC 3.5.4.26, 1.1.1.193]
  Teth39_1733: Accessory gene regulator B [K07813]
  Teth39_1689: extracellular solute-binding protein, family 5 [K15580]
  Teth39_1688: binding-protein-dependent transport systems inner membrane component [K15581]
  Teth39_1687: binding-protein-dependent transport systems inner membrane component [K15582]
  Teth39_1686: oligopeptide/dipeptide ABC transporter, ATPase subunit [K15583]
  Teth39_1685: oligopeptide/dipeptide ABC transporter, ATPase subunit [K10823]
  Teth39_0202: extracellular solute-binding protein, family 5 [K02035]
  Teth39_1470: extracellular solute-binding protein, family 5 [K02035]
  Teth39_1933: extracellular solute-binding protein, family 5 [K02035]
  Teth39_2187: extracellular solute-binding protein, family 5 [K02035]
  Teth39_0201: binding-protein-dependent transport systems inner membrane component [K02033]
  Teth39_1932: binding-protein-dependent transport systems inner membrane component [K02033]
  Teth39_2186: binding-protein-dependent transport systems inner membrane component [K02033]
  Teth39_1931: binding-protein-dependent transport systems inner membrane component [K02034]
  Teth39_2185: binding-protein-dependent transport systems inner membrane component [K02034]
  Teth39_0199: oligopeptide/dipeptide ABC transporter, ATPase subunit [K02031]
  Teth39_1930: oligopeptide/dipeptide ABC transporter, ATPase subunit [K02031]
  Teth39_2184: oligopeptide/dipeptide ABC transporter, ATPase subunit [K02031]
  Teth39_0198: oligopeptide/dipeptide ABC transporter, ATPase subunit [K02032]
  Teth39_1929: oligopeptide/dipeptide ABC transporter, ATPase subunit [K02032]
  Teth39_2183: oligopeptide/dipeptide ABC transporter, ATPase subunit [K02032]
  Teth39_2292: 60 kDa inner membrane insertion protein [K03217]
  Teth39_0360: preprotein translocase, SecE subunit [K03073]
  Teth39_0736: preprotein translocase, SecG subunit [K03075]
  Teth39_0393: preprotein translocase, SecY subunit [K03076]
  Teth39_1018: preprotein translocase, YajC subunit [K03210]
  Teth39_1755: preprotein translocase, SecA subunit [K03070; EC 7.4.2.8]
  Teth39_1279: signal recognition particle-docking protein FtsY [K03110]
  Teth39_1277: signal recognition particle protein [K03106; EC 3.6.5.4]
  Teth39_2116: response regulator receiver protein [K02490]
  Teth39_1109: sporulation transcriptional activator Spo0A [K07699]
  Teth39_0247: Tetratricopeptide TPR_2 repeat protein
  Teth39_0411: helix-turn-helix domain protein
